A KEGG organism pathway
Organism: Aeribacillus pallidus (Prokaryotes > Bacteria > Bacilli > Aeribacillus)
Projected from a reference pathway through KEGG orthologs, so not all of it need apply to this organism.
Only part of this genome's gene assignments is listed here.

Reactions
L-Selenocysteine => L-Alanine + Hydrogen selenide. L-Selenocysteine + Reduced acceptor <=> Hydrogen selenide + L-Alanine + Acceptor (R03599, EC 4.4.1.16). Catalysed by cysteine desulfurase / selenocysteine lyase: AP3564_08965.
Selenate => Adenylyl selenate. ATP + Selenate <=> Diphosphate + Adenylyl selenate (R04929, EC 2.7.7.4). Catalysed by sulfate adenylyltransferase: AP3564_16510.
L-Selenocysteine => L-Selenocystathionine. O-Phosphorylhomoserine + L-Selenocysteine <=> L-Selenocystathionine + Orthophosphate (R04944, EC 2.5.1.48). Catalysed by cystathionine gamma-synthase: AP3564_10340.
L-Selenocystathionine => Selenohomocysteine. L-Selenocystathionine + H2O <=> Selenohomocysteine + Ammonia + Pyruvate (R04941, EC 4.4.1.13). Catalysed by cysteine-S-conjugate beta-lyase: AP3564_10345; cysteine-S-conjugate beta-lyase: AP3564_09275.
Selenohomocysteine => L-Selenomethionine. Selenohomocysteine + 5-Methyltetrahydropteroyltri-L-glutamate <=> L-Selenomethionine + Tetrahydropteroyltri-L-glutamate (R09365, EC 2.1.1.13, 2.1.1.14). Catalysed by 5-methyltetrahydrofolate--homocysteine methyltransferase: AP3564_09975; 5-methyltetrahydropteroyltriglutamate--homocysteine methyltransferase: AP3564_04270; methionine synthase / methylenetetrahydrofolate reductase (NADH): AP3564_09980.
L-Selenomethionine => Selenomethionyl-tRNA(Met). ATP + L-Selenomethionine + tRNA(Met) <=> AMP + Diphosphate + Selenomethionyl-tRNA(Met) (R04773, EC 6.1.1.10). Catalysed by methionyl-tRNA synthetase: AP3564_05095.
L-Selenocysteine => L-Selenocystathionine. O-Succinyl-L-homoserine + L-Selenocysteine <=> L-Selenocystathionine + Succinate (R04946, EC 2.5.1.48). Catalysed by cystathionine gamma-synthase: AP3564_10340.
Selenite => Hydrogen selenide. Hydrogen selenide + 3 NADP+ + 3 H2O <=> Selenite + 3 NADPH + 5 H+ (R03596, EC 1.8.1.9). Catalysed by thioredoxin reductase (NADPH): AP3564_08585, AP3564_11405, AP3564_13195.
Methylselenic acid => Methaneselenol. 2 NADPH + 2 H+ + Methylselenic acid <=> 2 NADP+ + 2 H2O + Methaneselenol (R09372, EC 1.8.1.9). Catalysed by thioredoxin reductase (NADPH): AP3564_08585, AP3564_11405, AP3564_13195.

Name of this pathway: Selenocompound metabolism - Aeribacillus pallidus
KEGG pathway apak00450
Class: Metabolism > Metabolism of other amino acids
